Nitrogen metabolism in Thiothrix lacustris DSM 21227
Subsystem of EMBL GEMs Thiothrix lacustris DSM 21227, a genome-scale metabolic model of Thiothrix lacustris DSM 21227. It holds 9 reactions and 8 genes.
The model file names no subsystems; reactions are grouped by the subsystem or pathway that their identifiers have in BiGG, VMH, KEGG or MetaCyc, so a group may be only a fragment of its pathway.

reaction | equation | compartment | EC | gene rule | PMID
AGMDA: Agmatine deaminase | Agmatine + H2O → H+ + Ammonium + N-Carbamoylputrescine | cytosol | 3.5.3.12 | WP_028487488.1 | -
CBPAH: N-carbamoylputrescine amidohydrolase | 2 H+ + 2 H2O + N-Carbamoylputrescine → Bicarbonate + Ammonium + Putrescine | cytosol | - | WP_038140041.1 | -
ALLTN: Allantoinase | Allantoin + H2O → Allantoate + H+ | cytosol | 3.5.2.5 | WP_028487688.1 | -
GLYCL_2: GLYCL 2 | CO2 + 5,10-Methylenetetrahydrofolate + Nicotinamide adenine dinucleotide - reduced + Ammonium → Glycine + Nicotinamide adenine dinucleotide + 5,6,7,8-Tetrahydrofolate | cytosol | 2.1.2.10 | WP_028490149.1 | -
N2OR: Nitrous oxide reductase (nadh) | H+ + Nitrous oxide + Nicotinamide adenine dinucleotide - reduced → H2O + Nicotinamide adenine dinucleotide + Nitrogen | cytosol | 1.7.99.6 | WP_028487664.1 | -
NODOx: Nitric oxide dioxygenase | Nicotinamide adenine dinucleotide - reduced + 2 Nitric oxide + 2 O2 → H+ + Nicotinamide adenine dinucleotide + 2 Nitrate | cytosol | 1.14.12.17 | WP_028488315.1 | -
NAR_syn: Ferredoxin-nitrate reductase | 2 H+ + Nitrate + 2 Reduced ferredoxin → H2O + Nitrite + 2 Oxidized ferredoxin | cytosol | 1.7.7.2 | WP_051543563.1 | -
NODOy: Nitric oxide dioxygenase | Nicotinamide adenine dinucleotide phosphate - reduced + 2 Nitric oxide + 2 O2 → H+ + Nicotinamide adenine dinucleotide phosphate + 2 Nitrate | cytosol | 1.14.12.17 | WP_028488315.1 | -
UGLYCH: Ureidoglycolate hydrolase | 2 H+ + H2O + (-)-Ureidoglycolate → CO2 + Glyoxylate + 2 Ammonium | cytosol | 3.5.3.19 | WP_028490078.1 | -